Lipoprotein biosynthesis (diacylglyceryl transfer) in Actinomadura pelletieri DSM 43383

Class: Protein modification. Proteins placed by automatic annotation (unreviewed entries).

Member: phosphatidylglycerol--prolipoprotein diacylglyceryl transferase (EC 2.5.1.145). Genes: lgt (BZB76_2969, A0A495QN96)
  L-cysteinyl-[prolipoprotein] + a 1,2-diacyl-sn-glycero-3-phospho-(1'-sn-glycerol) = an S-1,2-diacyl-sn-glyceryl-L-cysteinyl-[prolipoprotein] + sn-glycerol 1-phosphate + H(+) [RHEA:56712]
